EMBL GEMs Nitrolancea hollandica Lb: Sulfur metabolism
Organism: Nitrolancea hollandica Lb
3 reactions and 1 gene.
The model file names no subsystems; reactions are grouped by the subsystem or pathway that their identifiers have in BiGG, VMH, KEGG or MetaCyc, so a group may be only a fragment of its pathway.

- Adenosine 5'-phosphosulfate + Reduced thioredoxin → AMP + 2 H+ + Sulfite + Oxidized thioredoxin in the cytosol. Adenosine 5'-phosphosulfate reductase; (EC 1.8.4.10), encoded by WP_008477970.1.
- 2 Reduced glutathione + Thiosulfate ⇌ Oxidized glutathione + Hydrogen sulfide + Sulfite in the cytosol. Thiosulfate Reductase (EC 2.8.1.3), no gene assigned.
- 3 H2O + 3 Nicotinamide adenine dinucleotide phosphate + Methanethiol ⇌ 4 H+ + Methanesulfonate + 3 Nicotinamide adenine dinucleotide phosphate - reduced in the cytosol. Metanesulfonate reductase  NADPH2 (EC 1.8.2.2), no gene assigned.